Organism: Thermincola potens JR, genome GCF_000092945.1 (Clostridia); 1 of 5 orthologous groups of one pathway present.

- Lpd, Dihydrolipoyl dehydrogenase (COG1249; EC 1.8.1.4): THERJR_RS06330 (WP_013120129.1, 445 aa), THERJR_RS06440 (WP_013120151.1, 450 aa)
Not found in this genome: GcvP1 (COG0403), GcvP2 (COG1003), GcvT (COG0404), GcvH (COG0509)

Pathway or system: Glycine cleavage.
